EMBL GEMs Deinococcus radiodurans R1: Cysteine Metabolism
Organism: Deinococcus radiodurans R1
12 reactions and 16 genes.
The model file names no subsystems; reactions are grouped by the subsystem or pathway that their identifiers have in BiGG, VMH, KEGG or MetaCyc, so a group may be only a fragment of its pathway.

1. Alanyl aminopeptidase (cys-gly), EC 3.4.13.18
   Cys-Gly + H2O -> L-Cysteine + Glycine  (cytosol)
   Genes: NP_293939.1 or NP_294440.1 or NP_294599.1 or NP_295961.1

2. Cysteine synthase  Thiosulfate, EC 2.5.1.47, 2.5.1.49, 4.2.99.8
   O-Acetyl-L-serine + Reduced thioredoxin + Thiosulfate <-> Acetate + L-Cysteine + H+ + Sulfite + Oxidized thioredoxin  (cytosol)
   Genes: NP_294513.1

3. Cysteine Desulfhydrase, EC 4.4.1.8
   L-Cysteine + H2O -> Hydrogen sulfide + Ammonium + Pyruvate  (cytosol)
   Genes: NP_294645.1

4. Cysteine synthase, EC 2.5.1.65
   O-Acetyl-L-serine + Hydrogen sulfide -> Acetate + L-Cysteine + H+  (cytosol)
   Genes: NP_294513.1 or NP_294597.1

5. Cysteine desulfurase
   L-Cysteine -> L-Alanine + Sulfur  (cytosol)
   Genes: NP_293939.1

6. Cysteine synthase, EC 2.5.1.47, 2.5.1.65
   O-Acetyl-L-serine + Hydrogen sulfide -> Acetate + L-Cysteine  (cytosol)
   Genes: NP_294513.1

7. Sulfate adenyltransferase, EC 2.7.7.4
   ATP + GTP + H2O + Sulfate -> Adenosine 5'-phosphosulfate + GDP + Phosphate + Diphosphate  (cytosol)
   Genes: NP_295773.1

8. Adenylyl-sulfate kinase, EC 2.7.1.25
   Adenosine 5'-phosphosulfate + ATP -> ADP + H+ + 3'-Phosphoadenylyl sulfate  (cytosol)
   Genes: NP_285338.1 or NP_285357.1

9. Phosphoadenylyl-sulfate reductase (thioredoxin), EC 1.8.4.8
   3'-Phosphoadenylyl sulfate + Reduced thioredoxin -> 2 H+ + Adenosine 3',5'-bisphosphate + Sulfite + Oxidized thioredoxin  (cytosol)
   Genes: NP_285339.1 or NP_294068.1 or NP_294668.1

10. 3',5'-bisphosphate nucleotidase, EC 3.1.3.7
   H2O + Adenosine 3',5'-bisphosphate -> AMP + Phosphate  (cytosol)
   Genes: NP_296118.1

11. Serine O-acetyltransferase, EC 2.3.1.30
   Acetyl-CoA + L-Serine <-> O-Acetyl-L-serine + CoA  (cytosol)
   Genes: NP_294722.1

12. O-acetyl-L-serine sulfhydrylase, EC 2.5.1.47
   O-Acetyl-L-serine + Thiosulfate -> Acetate + S-Sulfo-L-cysteine  (cytosol)
   Genes: NP_294513.1 or NP_295061.1